Organism: Cajanus cajan
Source: PlantRegMap (part 2 of 2)
Method: promoter scan with the factor's binding motif, no further support

Genes with the motif in their promoter, continued:
C.cajan_24638, C.cajan_24679, C.cajan_24697, C.cajan_24700, C.cajan_24725, C.cajan_24759, C.cajan_24766, C.cajan_24790, C.cajan_24824, C.cajan_24882, C.cajan_24892, C.cajan_24916, C.cajan_24917, C.cajan_24928, C.cajan_24937, C.cajan_24941, C.cajan_24954, C.cajan_24983, C.cajan_24989, C.cajan_24999, C.cajan_25029, C.cajan_25099, C.cajan_25135, C.cajan_25150, C.cajan_25205,
C.cajan_25213, C.cajan_25238, C.cajan_25239, C.cajan_25245, C.cajan_25273, C.cajan_25274, C.cajan_25289, C.cajan_25411, C.cajan_25489, C.cajan_25497, C.cajan_25511, C.cajan_25614, C.cajan_25634, C.cajan_25648, C.cajan_25651, C.cajan_25760, C.cajan_25816, C.cajan_25905, C.cajan_25908, C.cajan_25922, C.cajan_25931, C.cajan_25967, C.cajan_25990, C.cajan_25999, C.cajan_26024,
C.cajan_26073, C.cajan_26081, C.cajan_26096, C.cajan_26099, C.cajan_26110, C.cajan_26111, C.cajan_26151, C.cajan_26210, C.cajan_26226, C.cajan_26228, C.cajan_26235, C.cajan_26248, C.cajan_26265, C.cajan_26268, C.cajan_26285, C.cajan_26309, C.cajan_26316, C.cajan_26320, C.cajan_26323, C.cajan_26328, C.cajan_26338, C.cajan_26339, C.cajan_26381, C.cajan_26390, C.cajan_26411,
C.cajan_26413, C.cajan_26421, C.cajan_26442, C.cajan_26461, C.cajan_26529, C.cajan_26599, C.cajan_26616, C.cajan_26659, C.cajan_26701, C.cajan_26721, C.cajan_26757, C.cajan_26775, C.cajan_26783, C.cajan_26811, C.cajan_26814, C.cajan_26839, C.cajan_26844, C.cajan_26874, C.cajan_26875, C.cajan_26881, C.cajan_26951, C.cajan_26953, C.cajan_27006, C.cajan_27009, C.cajan_27016,
C.cajan_27027, C.cajan_27036, C.cajan_27043, C.cajan_27046, C.cajan_27048, C.cajan_27081, C.cajan_27125, C.cajan_27146, C.cajan_27156, C.cajan_27159, C.cajan_27163, C.cajan_27197, C.cajan_27216, C.cajan_27266, C.cajan_27281, C.cajan_27323, C.cajan_27336, C.cajan_27348, C.cajan_27368, C.cajan_27371, C.cajan_27382, C.cajan_27387, C.cajan_27393, C.cajan_27397, C.cajan_27401,
C.cajan_27408, C.cajan_27421, C.cajan_27438, C.cajan_27448, C.cajan_27473, C.cajan_27476, C.cajan_27477, C.cajan_27492, C.cajan_27556, C.cajan_27567, C.cajan_27574, C.cajan_27575, C.cajan_27581, C.cajan_27592, C.cajan_27606, C.cajan_27615, C.cajan_27618, C.cajan_27681, C.cajan_27713, C.cajan_27717, C.cajan_27745, C.cajan_27766, C.cajan_27774, C.cajan_27783, C.cajan_27785,
C.cajan_27834, C.cajan_27836, C.cajan_27859, C.cajan_27883, C.cajan_27907, C.cajan_27936, C.cajan_27939, C.cajan_27970, C.cajan_27975, C.cajan_28049, C.cajan_28076, C.cajan_28097, C.cajan_28100, C.cajan_28146, C.cajan_28194, C.cajan_28203, C.cajan_28218, C.cajan_28227, C.cajan_28245, C.cajan_28255, C.cajan_28268, C.cajan_28278, C.cajan_28285, C.cajan_28303, C.cajan_28315,
C.cajan_28328, C.cajan_28329, C.cajan_28337, C.cajan_28350, C.cajan_28359, C.cajan_28391, C.cajan_28418, C.cajan_28422, C.cajan_28449, C.cajan_28451, C.cajan_28468, C.cajan_28519, C.cajan_28530, C.cajan_28553, C.cajan_28586, C.cajan_28587, C.cajan_28628, C.cajan_28656, C.cajan_28760, C.cajan_28763, C.cajan_28769, C.cajan_28804, C.cajan_28845, C.cajan_28873, C.cajan_28881,
C.cajan_28886, C.cajan_28910, C.cajan_28913, C.cajan_28931, C.cajan_29028, C.cajan_29029, C.cajan_29061, C.cajan_29153, C.cajan_29185, C.cajan_29227, C.cajan_29260, C.cajan_29266, C.cajan_29270, C.cajan_29273, C.cajan_29282, C.cajan_29283, C.cajan_29320, C.cajan_29331, C.cajan_29348, C.cajan_29360, C.cajan_29364, C.cajan_29366, C.cajan_29373, C.cajan_29396, C.cajan_29459,
C.cajan_29460, C.cajan_29463, C.cajan_29465, C.cajan_29482, C.cajan_29490, C.cajan_29496, C.cajan_29514, C.cajan_29517, C.cajan_29546, C.cajan_29556, C.cajan_29572, C.cajan_29608, C.cajan_29615, C.cajan_29633, C.cajan_29709, C.cajan_29713, C.cajan_29714, C.cajan_29760, C.cajan_29778, C.cajan_29779, C.cajan_29782, C.cajan_29783, C.cajan_29787, C.cajan_29816, C.cajan_29831,
C.cajan_29912, C.cajan_29939, C.cajan_29989, C.cajan_30018, C.cajan_30034, C.cajan_30103, C.cajan_30104, C.cajan_30185, C.cajan_30186, C.cajan_30203, C.cajan_30226, C.cajan_30318, C.cajan_30355, C.cajan_30376, C.cajan_30379, C.cajan_30414, C.cajan_30482, C.cajan_30484, C.cajan_30539, C.cajan_30553, C.cajan_30571, C.cajan_30580, C.cajan_30581, C.cajan_30586, C.cajan_30588,
C.cajan_30594, C.cajan_30654, C.cajan_30685, C.cajan_30694, C.cajan_30725, C.cajan_30739, C.cajan_30800, C.cajan_30807, C.cajan_30819, C.cajan_30832, C.cajan_30844, C.cajan_30855, C.cajan_30865, C.cajan_30889, C.cajan_30916, C.cajan_30922, C.cajan_30931, C.cajan_30995, C.cajan_30997, C.cajan_30998, C.cajan_31002, C.cajan_31006, C.cajan_31054, C.cajan_31071, C.cajan_31110,
C.cajan_31147, C.cajan_31161, C.cajan_31202, C.cajan_31208, C.cajan_31211, C.cajan_31217, C.cajan_31235, C.cajan_31328, C.cajan_31346, C.cajan_31399, C.cajan_31418, C.cajan_31420, C.cajan_31437, C.cajan_31443, C.cajan_31444, C.cajan_31458, C.cajan_31473, C.cajan_31490, C.cajan_31509, C.cajan_31545, C.cajan_31571, C.cajan_31586, C.cajan_31589, C.cajan_31603, C.cajan_31658,
C.cajan_31659, C.cajan_31661, C.cajan_31681, C.cajan_31695, C.cajan_31697, C.cajan_31713, C.cajan_31764, C.cajan_31765, C.cajan_31767, C.cajan_31775, C.cajan_31815, C.cajan_31828, C.cajan_31847, C.cajan_31870, C.cajan_31879, C.cajan_31901, C.cajan_31933, C.cajan_31936, C.cajan_31940, C.cajan_31952, C.cajan_31960, C.cajan_31972, C.cajan_31999, C.cajan_32009, C.cajan_32028,
C.cajan_32033, C.cajan_32053, C.cajan_32087, C.cajan_32097, C.cajan_32098, C.cajan_32113, C.cajan_32130, C.cajan_32154, C.cajan_32183, C.cajan_32188, C.cajan_32196, C.cajan_32302, C.cajan_32310, C.cajan_32342, C.cajan_32352, C.cajan_32368, C.cajan_32369, C.cajan_32376, C.cajan_32380, C.cajan_32400, C.cajan_32449, C.cajan_32487, C.cajan_32515, C.cajan_32519, C.cajan_32565,
C.cajan_32567, C.cajan_32570, C.cajan_32582, C.cajan_32595, C.cajan_32632, C.cajan_32674, C.cajan_32678, C.cajan_32679, C.cajan_32684, C.cajan_32693, C.cajan_32700, C.cajan_32722, C.cajan_32740, C.cajan_32769, C.cajan_32779, C.cajan_32846, C.cajan_32865, C.cajan_32911, C.cajan_32915, C.cajan_32916, C.cajan_32925, C.cajan_32986, C.cajan_32991, C.cajan_33020, C.cajan_33103,
C.cajan_33123, C.cajan_33128, C.cajan_33139, C.cajan_33235, C.cajan_33259, C.cajan_33273, C.cajan_33284, C.cajan_33290, C.cajan_33305, C.cajan_33320, C.cajan_33332, C.cajan_33383, C.cajan_33421, C.cajan_33442, C.cajan_33479, C.cajan_33482, C.cajan_33487, C.cajan_33490, C.cajan_33511, C.cajan_33532, C.cajan_33533, C.cajan_33540, C.cajan_33589, C.cajan_33599, C.cajan_33601,
C.cajan_33614, C.cajan_33650, C.cajan_33696, C.cajan_33711, C.cajan_33722, C.cajan_33723, C.cajan_33724, C.cajan_33725, C.cajan_33749, C.cajan_33794, C.cajan_33799, C.cajan_33871, C.cajan_33874, C.cajan_33892, C.cajan_33952, C.cajan_33983, C.cajan_34043, C.cajan_34045, C.cajan_34046, C.cajan_34055, C.cajan_34061, C.cajan_34069, C.cajan_34081, C.cajan_34107, C.cajan_34116,
C.cajan_34118, C.cajan_34121, C.cajan_34195, C.cajan_34237, C.cajan_34245, C.cajan_34247, C.cajan_34323, C.cajan_34358, C.cajan_34414, C.cajan_34445, C.cajan_34472, C.cajan_34483, C.cajan_34531, C.cajan_34565, C.cajan_34574, C.cajan_34597, C.cajan_34602, C.cajan_34648, C.cajan_34651, C.cajan_34663, C.cajan_34668, C.cajan_34690, C.cajan_34700, C.cajan_34709, C.cajan_34742,
C.cajan_34754, C.cajan_34765, C.cajan_34769, C.cajan_34777, C.cajan_34780, C.cajan_34863, C.cajan_34867, C.cajan_34875, C.cajan_34882, C.cajan_34924, C.cajan_34941, C.cajan_34953, C.cajan_34964, C.cajan_35018, C.cajan_35049, C.cajan_35081, C.cajan_35088, C.cajan_35116, C.cajan_35146, C.cajan_35182, C.cajan_35246, C.cajan_35275, C.cajan_35279, C.cajan_35310, C.cajan_35326,
C.cajan_35388, C.cajan_35404, C.cajan_35408, C.cajan_35428, C.cajan_35459, C.cajan_35474, C.cajan_35506, C.cajan_35548, C.cajan_35558, C.cajan_35631, C.cajan_35672, C.cajan_35693, C.cajan_35694, C.cajan_35712, C.cajan_35720, C.cajan_35770, C.cajan_35771, C.cajan_35776, C.cajan_35799, C.cajan_35817, C.cajan_35837, C.cajan_35867, C.cajan_35873, C.cajan_35885, C.cajan_35889,
C.cajan_35897, C.cajan_35923, C.cajan_35939, C.cajan_35942, C.cajan_35943, C.cajan_35972, C.cajan_35974, C.cajan_35990, C.cajan_35992, C.cajan_35994, C.cajan_35996, C.cajan_35997, C.cajan_35999, C.cajan_36021, C.cajan_36068, C.cajan_36087, C.cajan_36090, C.cajan_36098, C.cajan_36137, C.cajan_36154, C.cajan_36155, C.cajan_36222, C.cajan_36242, C.cajan_36250, C.cajan_36265,
C.cajan_36267, C.cajan_36275, C.cajan_36301, C.cajan_36303, C.cajan_36305, C.cajan_36311, C.cajan_36312, C.cajan_36322, C.cajan_36328, C.cajan_36339, C.cajan_36373, C.cajan_36377, C.cajan_36393, C.cajan_36396, C.cajan_36434, C.cajan_36450, C.cajan_36478, C.cajan_36553, C.cajan_36578, C.cajan_36607, C.cajan_36620, C.cajan_36622, C.cajan_36629, C.cajan_36674, C.cajan_36687,
C.cajan_36727, C.cajan_36740, C.cajan_36753, C.cajan_36777, C.cajan_36831, C.cajan_36840, C.cajan_36868, C.cajan_36950, C.cajan_36986, C.cajan_37012, C.cajan_37014, C.cajan_37029, C.cajan_37069, C.cajan_37104, C.cajan_37130, C.cajan_37132, C.cajan_37156, C.cajan_37208, C.cajan_37212, C.cajan_37213, C.cajan_37225, C.cajan_37236, C.cajan_37242, C.cajan_37255, C.cajan_37260,
C.cajan_37271, C.cajan_37316, C.cajan_37396, C.cajan_37413, C.cajan_37429, C.cajan_37447, C.cajan_37450, C.cajan_37493, C.cajan_37512, C.cajan_37539, C.cajan_37548, C.cajan_37555, C.cajan_37584, C.cajan_37612, C.cajan_37615, C.cajan_37633, C.cajan_37671, C.cajan_37689, C.cajan_37732, C.cajan_37734, C.cajan_37747, C.cajan_37763, C.cajan_37766, C.cajan_37779, C.cajan_37782,
C.cajan_37787, C.cajan_37808, C.cajan_37823, C.cajan_37850, C.cajan_37910, C.cajan_37924, C.cajan_37935, C.cajan_37948, C.cajan_37950, C.cajan_37991, C.cajan_38013, C.cajan_38016, C.cajan_38019, C.cajan_38030, C.cajan_38041, C.cajan_38088, C.cajan_38108, C.cajan_38113, C.cajan_38118, C.cajan_38127, C.cajan_38159, C.cajan_38201, C.cajan_38206, C.cajan_38255, C.cajan_38259,
C.cajan_38260, C.cajan_38272, C.cajan_38287, C.cajan_38337, C.cajan_38342, C.cajan_38376, C.cajan_38383, C.cajan_38437, C.cajan_38457, C.cajan_38504, C.cajan_38506, C.cajan_38519, C.cajan_38522, C.cajan_38578, C.cajan_38629, C.cajan_38671, C.cajan_38729, C.cajan_38734, C.cajan_38737, C.cajan_38767, C.cajan_38786, C.cajan_38797, C.cajan_38831, C.cajan_38910, C.cajan_38919,
C.cajan_38968, C.cajan_38973, C.cajan_38988, C.cajan_38997, C.cajan_39089, C.cajan_39095, C.cajan_39109, C.cajan_39111, C.cajan_39146, C.cajan_39215, C.cajan_39261, C.cajan_39298, C.cajan_39303, C.cajan_39304, C.cajan_39312, C.cajan_39333, C.cajan_39341, C.cajan_39342, C.cajan_39345, C.cajan_39348, C.cajan_39354, C.cajan_39355, C.cajan_39368, C.cajan_39399, C.cajan_39403,
C.cajan_39426, C.cajan_39498, C.cajan_39501, C.cajan_39548, C.cajan_39557, C.cajan_39626, C.cajan_39635, C.cajan_39682, C.cajan_39709, C.cajan_39772, C.cajan_39783, C.cajan_39785, C.cajan_39787, C.cajan_39840, C.cajan_39868, C.cajan_39877, C.cajan_39879, C.cajan_39901, C.cajan_39908, C.cajan_39922, C.cajan_39945, C.cajan_39995, C.cajan_40002, C.cajan_40010, C.cajan_40011,
C.cajan_40013, C.cajan_40030, C.cajan_40031, C.cajan_40047, C.cajan_40074, C.cajan_40092, C.cajan_40102, C.cajan_40114, C.cajan_40167, C.cajan_40177, C.cajan_40215, C.cajan_40216, C.cajan_40220, C.cajan_40258, C.cajan_40270, C.cajan_40278, C.cajan_40292, C.cajan_40294, C.cajan_40321, C.cajan_40356, C.cajan_40379, C.cajan_40383, C.cajan_40391, C.cajan_40463, C.cajan_40480,
C.cajan_40498, C.cajan_40531, C.cajan_40539, C.cajan_40547, C.cajan_40553, C.cajan_40586, C.cajan_40632, C.cajan_40645, C.cajan_40647, C.cajan_40663, C.cajan_40680, C.cajan_40695, C.cajan_40742, C.cajan_40760, C.cajan_40773, C.cajan_40789, C.cajan_40793, C.cajan_40820, C.cajan_40828, C.cajan_40843, C.cajan_40862, C.cajan_40865, C.cajan_40868, C.cajan_40883, C.cajan_40892,
C.cajan_40893, C.cajan_40934, C.cajan_40941, C.cajan_40961, C.cajan_40962, C.cajan_40980, C.cajan_41013, C.cajan_41044, C.cajan_41106, C.cajan_41107, C.cajan_41115, C.cajan_41116, C.cajan_41135, C.cajan_41140, C.cajan_41142, C.cajan_41143, C.cajan_41152, C.cajan_41153, C.cajan_41160, C.cajan_41171, C.cajan_41175, C.cajan_41208, C.cajan_41209, C.cajan_41226, C.cajan_41250,
C.cajan_41268, C.cajan_41269, C.cajan_41277, C.cajan_41278, C.cajan_41281, C.cajan_41295, C.cajan_41311, C.cajan_41340, C.cajan_41362, C.cajan_41367, C.cajan_41371, C.cajan_41375, C.cajan_41412, C.cajan_41442, C.cajan_41445, C.cajan_41486, C.cajan_41499, C.cajan_41503, C.cajan_41507, C.cajan_41533, C.cajan_41579, C.cajan_41584, C.cajan_41599, C.cajan_41603, C.cajan_41604,
C.cajan_41620, C.cajan_41630, C.cajan_41648, C.cajan_41664, C.cajan_41670, C.cajan_41694, C.cajan_41695, C.cajan_41719, C.cajan_41760, C.cajan_41802, C.cajan_41856, C.cajan_41874, C.cajan_41884, C.cajan_41925, C.cajan_41952, C.cajan_41953, C.cajan_41959, C.cajan_41976, C.cajan_42051, C.cajan_42065, C.cajan_42066, C.cajan_42088, C.cajan_42121, C.cajan_42151, C.cajan_42236,
C.cajan_42291, C.cajan_42312, C.cajan_42320, C.cajan_42346, C.cajan_42351, C.cajan_42375, C.cajan_42378, C.cajan_42411, C.cajan_42412, C.cajan_42413, C.cajan_42414, C.cajan_42428, C.cajan_42429, C.cajan_42438, C.cajan_42467, C.cajan_42512, C.cajan_42546, C.cajan_42566, C.cajan_42569, C.cajan_42630, C.cajan_42668, C.cajan_42690, C.cajan_42740, C.cajan_42753, C.cajan_42763,
C.cajan_42792, C.cajan_42855, C.cajan_42896, C.cajan_42939, C.cajan_42940, C.cajan_42955, C.cajan_42963, C.cajan_43069, C.cajan_43074, C.cajan_43096, C.cajan_43176, C.cajan_43195, C.cajan_43209, C.cajan_43233, C.cajan_43295, C.cajan_43308, C.cajan_43310, C.cajan_43312, C.cajan_43358, C.cajan_43359, C.cajan_43444, C.cajan_43580, C.cajan_43583, C.cajan_43610, C.cajan_43629,
C.cajan_43729, C.cajan_43745, C.cajan_43763, C.cajan_43850, C.cajan_43919, C.cajan_43991, C.cajan_43998, C.cajan_44005, C.cajan_44010, C.cajan_44021, C.cajan_44024, C.cajan_44031, C.cajan_44036, C.cajan_44063, C.cajan_44123, C.cajan_44134, C.cajan_44138, C.cajan_44146, C.cajan_44175, C.cajan_44202, C.cajan_44223, C.cajan_44241, C.cajan_44243, C.cajan_44258, C.cajan_44270,
C.cajan_44287, C.cajan_44290, C.cajan_44296, C.cajan_44315, C.cajan_44363, C.cajan_44364, C.cajan_44378, C.cajan_44423, C.cajan_44435, C.cajan_44441, C.cajan_44524, C.cajan_44532, C.cajan_44576, C.cajan_44587, C.cajan_44589, C.cajan_44595, C.cajan_44609, C.cajan_44646, C.cajan_44656, C.cajan_44686, C.cajan_44703, C.cajan_44723, C.cajan_44739, C.cajan_44743, C.cajan_44765,
C.cajan_44772, C.cajan_44777, C.cajan_44779, C.cajan_44782, C.cajan_44796, C.cajan_44801, C.cajan_44832, C.cajan_44851, C.cajan_44876, C.cajan_44889, C.cajan_44967, C.cajan_44983, C.cajan_45087, C.cajan_45099, C.cajan_45187, C.cajan_45202, C.cajan_45203, C.cajan_45286, C.cajan_45296, C.cajan_45331, C.cajan_45351, C.cajan_45467, C.cajan_45487, C.cajan_45488, C.cajan_45519,
C.cajan_45520, C.cajan_45551, C.cajan_45552, C.cajan_45560, C.cajan_45645, C.cajan_45648, C.cajan_45690, C.cajan_45712, C.cajan_45720, C.cajan_45723, C.cajan_45740, C.cajan_45749, C.cajan_45767, C.cajan_45823, C.cajan_45928, C.cajan_45960, C.cajan_45967, C.cajan_46017, C.cajan_46038, C.cajan_46049, C.cajan_46067, C.cajan_46108, C.cajan_46161, C.cajan_46229, C.cajan_46237,
C.cajan_46238, C.cajan_46239, C.cajan_46245, C.cajan_46250, C.cajan_46303, C.cajan_46371, C.cajan_46374, C.cajan_46385, C.cajan_46483, C.cajan_46496, C.cajan_46518, C.cajan_46545, C.cajan_46547, C.cajan_46561, C.cajan_46574, C.cajan_46577, C.cajan_46587, C.cajan_46588, C.cajan_46612, C.cajan_46634, C.cajan_46635, C.cajan_46688, C.cajan_46692, C.cajan_46716, C.cajan_46720,
C.cajan_46757, C.cajan_46836, C.cajan_46873, C.cajan_46938, C.cajan_46945, C.cajan_46973, C.cajan_47016, C.cajan_47041, C.cajan_47044, C.cajan_47062, C.cajan_47070, C.cajan_47108, C.cajan_47152, C.cajan_47211, C.cajan_47247, C.cajan_47255, C.cajan_47266, C.cajan_47280, C.cajan_47304, C.cajan_47335, C.cajan_47416, C.cajan_47418, C.cajan_47436, C.cajan_47455, C.cajan_47472,
C.cajan_47475, C.cajan_47478, C.cajan_47491, C.cajan_47509, C.cajan_47572, C.cajan_47583, C.cajan_47590, C.cajan_47605, C.cajan_47606, C.cajan_47632, C.cajan_47692, C.cajan_47735, C.cajan_47739, C.cajan_47747, C.cajan_47761, C.cajan_47774, C.cajan_47850, C.cajan_47865, C.cajan_47918, C.cajan_47944, C.cajan_47949, C.cajan_47950, C.cajan_47997, C.cajan_48007, C.cajan_48022,
C.cajan_48028, C.cajan_48036, C.cajan_48054, C.cajan_48065, C.cajan_48078, C.cajan_48108, C.cajan_48111, C.cajan_48131, C.cajan_48135, C.cajan_48147, C.cajan_48198, C.cajan_48208, C.cajan_48227, C.cajan_48250, C.cajan_48271, C.cajan_48287, C.cajan_48297, C.cajan_48428, C.cajan_48458, C.cajan_48500, C.cajan_48544, C.cajan_48548, C.cajan_48565, C.cajan_48574, C.cajan_48575,
C.cajan_48654, C.cajan_48670

Regulon: C.cajan_48179 targets
